Protein biosynthesis > ribosome biogenesis > small ribosomal subunit (SSU) > SSU proteome > component RPS17
Cenchrus purpureus, MapMan bin assignment (PLAZA 5.0)

Identifier: 17.1.3.1.19
Parent bin: Protein biosynthesis > ribosome biogenesis > small ribosomal subunit (SSU) > SSU proteome

Genes assigned to this bin (5):
- GWHGAORA018339
- GWHGAORA026674
- GWHGAORA050959
- GWHGAORA052252
- GWHGAORA055004
